EMBL GEMs Chryseobacterium formosense LMG 24722: Amino acids and related molecules
Organism: Chryseobacterium formosense LMG 24722
8 reactions and 5 genes.
The model file names no subsystems; reactions are grouped by the subsystem or pathway that their identifiers have in BiGG, VMH, KEGG or MetaCyc, so a group may be only a fragment of its pathway.

1. Imidazole glycerol 3 phosphate synthase, EC 2.4.2.-, 4.1.3.-, 4.3.2.
   L-Glutamine + 5-[(5-phospho-1-deoxyribulos-1-ylamino)methylideneamino]-1-(5-phosphoribosyl)imidazole-4-carboxamide => 5-Amino-1-(5-Phospho-D-ribosyl)imidazole-4-carboxamide + D-erythro-1-(Imidazol-4-yl)glycerol 3-phosphate + L-Glutamate + 2 H+  (cytosol)
   Genes: WP_034677370.1

2. Imidazolonepropionase, EC 3.5.2, 3.5.2.7
   H2O + 4-Imidazolone-5-propanoate => N-Formimidoyl-L-glutamate  (cytosol)
   Genes: WP_034679107.1

3. Methylmalonate semialdehyde dehydrogenase  acylating
   CoA + NAD+ + S Methylmalonate semialdehyde => CO2 + NADH + Propanoyl-CoA  (cytosol)

4. Phosphoribosyl AMP cyclohydrolase, EC 3.5.4.19
   H+ + H2O + 1-(5-Phosphoribosyl)-AMP => 1-(5-Phosphoribosyl)-5-[(5-phosphoribosylamino)methylideneamino]imidazole-4-carboxamide  (cytosol)
   Genes: WP_034676305.1

5. 5 deoxyribos 5 ylhomocysteinase, EC 4.4.1.21
   H2O + S-Ribosyl-L-homocysteine => L-Homocysteine + D-Ribose  (cytosol)

6. Tryptophanase  L cysteine, EC 4.4.1.1, 4.4.1.28, 4.4.1.8
   L-Cysteine + H2O => H+ + Hydrogen sulfide + Ammonium + Pyruvate  (cytosol)
   Genes: WP_034677168.1

7. L methionine R oxide reductase  trdrd
   Reduced thioredoxin + L methionine R oxide => H2O + L-Methionine + Oxidized thioredoxin  (cytosol)
   Genes: WP_034678857.1

8. L methionine R oxide  H2O2
   Hydrogen peroxide + L-Methionine => H2O + L methionine R oxide  (cytosol)
   Genes: WP_034678857.1